Carbohydrate-active enzymes of one genome, by CAZy family (locus or protein name [GenBank protein]).
Glycoside Hydrolases (GH) in 53 proteins; GlycosylTransferases (GT) in 52 proteins; Polysaccharide Lyases (PL) in 16 proteins; Carbohydrate Esterases (CE) in 10 proteins; Carbohydrate-Binding Modules (CBM) in 11 proteins

GH2
  GA003_11425 [QXD26652.1]
  GA003_15055 [QXD27323.1]
GH4
  GA003_12245 [QXD30426.1]
  GA003_17350 (MelA) [QXD27757.1]
  GA003_16825 [QXD27658.1]
GH5
  GA003_01255 (fragment) [QXD30308.1]
GH10
  GA003_01275 [QXD28643.1]
GH13
  GA003_01175 [QXD28624.1]
GH20
  GA003_19200 [QXD28100.1]
GH23
  GA003_12435 [QXD26839.1]
GH26
  GA003_02280 [QXD28825.1]
GH28
  GA003_15045 [QXD27321.1]
GH29
  GA003_01515 [QXD30311.1]
  GA003_05530 [QXD29433.1]
GH32
  GA003_00400 [QXD30300.1]
GH33
  GA003_09810 [QXD30397.1]
  GA003_15230 [QXD27357.1]
  GA003_09325 [QXD30129.1]
  GA003_09705 [QXD30202.1]
  GA003_07450 [QXD29790.1]
GH43
  GA003_15275 [QXD27366.1]
  GA003_11420 [QXD26651.1]
GH77
  GA003_08990 (MalQ) [QXD30386.1]
GH88
  GA003_19540 [QXD28165.1]
  GA003_07395 [QXD29780.1]
  GA003_12840 [QXD26916.1]
GH109
  GA003_14355 [QXD27196.1]
  GA003_16675 [QXD27629.1]
GH117
  GA003_00390 [QXD28479.1]
  GA003_04470 (fragment) [QXD29236.1]
GH128+CBM108
  GA003_04640 [QXD29268.1]
GH154
  GA003_05105 [QXD29351.1]
  GA003_12850 [QXD26918.1]
GH165
  GA003_02635 (fragment) [QXD28894.1]
GH171
  GA003_20670 [QXD28377.1]
  GA003_02640 [QXD28895.1]
  GA003_04320 [QXD29207.1]
GH177
  GA003_08840 [QXD30383.1]
  GA003_02775 [QXD30324.1]
  GA003_13990 [QXD27128.1]
  GA003_16170 [QXD27534.1]
GH181
  GA003_16690 [QXD27631.1]
GH195
  GA003_06880 [QXD29689.1]
GHnc
  GA003_07380 [QXD29777.1]
  GA003_06640 [QXD29643.1]
  GA003_15205 [QXD27352.1]
  GA003_07340 [QXD29771.1]
  GA003_04070 [QXD29161.1]
  GA003_14075 [QXD27144.1]
GHnc+GH165
  GA003_06285 [QXD29574.1]
GT1
  GA003_00165 [QXD28435.1]
GT2
  GA003_20755 (fragment) [QXD30494.1]
  GA003_16995 (fragment) [QXD30469.1]
  GA003_10160 [QXD30287.1]
  GA003_20625 [QXD28369.1]
  GA003_04130 [QXD29173.1]
  GA003_18760 [QXD28020.1]
  GA003_00900 [QXD28574.1]
  GA003_13245 [QXD26992.1]
  GA003_13360 [QXD27013.1]
  GA003_18765 [QXD28021.1]
  GA003_00830 [QXD28560.1]
  GA003_17170 [QXD27722.1]
  GA003_08575 [QXD30000.1]
  GA003_13260 [QXD26995.1]
  GA003_01085 [QXD28609.1]
  GA003_02265 [QXD28822.1]
GT2+GT2
  GA003_13335 [QXD27008.1]
  GA003_08270 [QXD29942.1]
  GA003_13340 [QXD27009.1]
GT4
  GA003_01170 [QXD30307.1]
  GA003_15825 [QXD27470.1]
  GA003_01600 [QXD28701.1]
  GA003_15835 [QXD27472.1]
  GA003_13900 [QXD27112.1]
  GA003_20735 [QXD28390.1]
  GA003_15860 [QXD27477.1]
  GA003_15830 [QXD27471.1]
  GA003_00170 (fragment) [QXD28436.1]
  GA003_02165 [QXD28803.1]
  GA003_19835 [QXD28220.1]
  GA003_03415 (fragment) [QXD29038.1]
  GA003_13330 [QXD27007.1]
  GA003_14855 (BshA) [QXD27284.1]
  GA003_03840 [QXD29117.1]
GT5
  GA003_10565 (GlgA) [QXD26494.1]
GT9
  GA003_08610 [QXD30007.1]
  GA003_00860 [QXD28566.1]
  GA003_15740 [QXD27453.1]
GT10
  GA003_04985 (fragment) [QXD29331.1]
GT19
  GA003_13935 (LpxB) [QXD27119.1]
GT28
  GA003_15840 [QXD27473.1]
  GA003_13815 [QXD27096.1]
GT30
  GA003_03260 [QXD29010.1]
GT35
  GA003_20125 [QXD28274.1]
GT81
  GA003_01160 [QXD28622.1]
GT119
  GA003_13820 [QXD27097.1]
  GA003_17150 (RodA) [QXD30470.1]
GT121
  GA003_20395 [QXD28326.1]
GTnc
  GA003_05075 (fragment) [QXD29346.1]
  GA003_13285 [QXD27000.1]
  GA003_19480 [QXD28154.1]
PL1
  GA003_01065 (fragment) [QXD28606.1]
PL6
  GA003_16195 (fragment) [QXD27539.1]
  GA003_12820 [QXD26912.1]
PL10
  GA003_16100 (fragment) [QXD27520.1]
  GA003_16110 (fragment) [QXD27522.1]
  GA003_16105 (fragment) [QXD27521.1]
PL13
  GA003_00550 [QXD28508.1]
PL14
  GA003_11810 [QXD26723.1]
PL25
  GA003_14360 [QXD27197.1]
PL35
  GA003_01550 (fragment) [QXD28692.1]
PL39
  GA003_12835 [QXD26915.1]
PL44
  GA003_12845 [QXD26917.1]
PLnc
  GA003_08235 [QXD29935.1]
  GA003_06235 [QXD29566.1]
  GA003_06025 [QXD29526.1]
  GA003_06130 [QXD29545.1]
CE9
  GA003_16780 [QXD27649.1]
  GA003_06495 (fragment) [QXD29616.1]
CE11
  GA003_01765 [QXD28731.1]
CE15
  GA003_14465 [QXD27218.1]
CE19
  GA003_04770 [QXD29292.1]
CE20
  GA003_07530 (fragment) [QXD29803.1]
  GA003_12390 [QXD26830.1]
  GA003_16985 (fragment) [QXD27689.1]
  GA003_07535 (fragment) [QXD29804.1]
CEnc
  GA003_03700 [QXD30333.1]
CBM6
  GA003_06845 [QXD29682.1]
CBM48+GH13
  GA003_11610 (GlgB) [QXD26686.1]
  GA003_12270 [QXD26807.1]
CBM50
  GA003_02490 [QXD28865.1]
  GA003_00980 [QXD28589.1]
  GA003_19975 [QXD28245.1]
  GA003_17750 [QXD27832.1]
CBM50+CBM50+CBM50
  GA003_13825 [QXD27098.1]
CBM85
  GA003_01280 (fragment) [QXD28644.1]
CBMnc
  GA003_18560 [QXD27983.1]

Name of this entry: Opitutia bacterium ISCC 52.